Organism: Arabidopsis thaliana
Source: MapMan bin assignment (Mercator4 X4, Ensembl Plants 39)

Genes assigned to this bin (1):
- JAR1 (Auxin-responsive GH3 family protein)

MapMan bin: Phytohormones > jasmonic acid > conjugation and degradation > jasmonoyl-amino acid synthetase (JAR1)
Identifier: 11.7.3.2
Parent bin: Phytohormones > jasmonic acid > conjugation and degradation
